One subsystem of Gut microbiome atlas model msp_1859, a genome-scale metabolic model of unclassified Alistipes (metagenomic species pangenome msp_1859): 15 reactions.
The model file names no subsystems; reactions are grouped by the subsystem or pathway that their identifiers have in BiGG, VMH, KEGG or MetaCyc, so a group may be only a fragment of its pathway.

reaction | equation | compartment | EC | gene rule | PMID
L-Arginine carboxy-lyase | L-Arginine + H+ => CO2 + Agmatine | cytosol | 4.1.1.19 | - | -
Agmatine amidinohydrolase | H2O + Agmatine => Urea + Putrescine | cytosol | 3.5.3.11 | - | -
putrescine:2-oxoglutarate aminotransferase | 2-Oxoglutarate + Putrescine <=> L-Glutamate + 4-Aminobutanal | cytosol | 2.6.1.29, 2.6.1.82 | - | -
N2-Acetyl-L-ornithine:2-oxoglutarate aminotransferase | 2-Oxoglutarate + N-Acetylornithine <=> L-Glutamate + 2-Acetamido-5-oxopentanoate | cytosol | 2.6.1.11 | - | -
N-Acetyl-L-glutamate-5-semialdehyde:NADP+ 5-oxidoreductase | NADP + Phosphate + 2-Acetamido-5-oxopentanoate <=> NADPH + n-acetylglutamyl-phosphate | cytosol | 1.2.1.38 | - | -
ATP:N-acetyl-L-glutamate 5-phosphotransferase | ATP + H+ + N-Acetyl-L-glutamate <=> ADP + n-acetylglutamyl-phosphate | cytosol | 2.7.2.8 | - | -
4-Aminobutyraldehyde:NAD+ oxidoreductase | H2O + NADP + 4-Aminobutanal => NADPH + 2 H+ + GABA | cytosol | 1.2.1.3 | - | -
4-aminobutanal:NAD+ 1-oxidoreductase | H2O + NAD + 4-Aminobutanal => NADH + 2 H+ + GABA | cytosol | 1.2.1.19, 1.2.1.3 | - | -
L-Proline:NAD+ 5-oxidoreductase | NAD + L-Proline <=> NADH + H+ + 1-Pyrroline-5-carboxylate | cytosol | 1.5.1.2 | - | -
L-Proline:NADP+ 5-oxidoreductase | NADP + L-Proline <=> NADPH + H+ + 1-Pyrroline-5-carboxylate | cytosol | 1.5.1.2 | - | -
Creatinine amidohydrolase | H2O + Creatinine => Creatine | cytosol | 3.5.2.10 | - | -
trans-4-Hydroxy-L-proline:NAD+ 5-oxidoreductase | NAD + trans-4-Hydroxy-L-proline <=> NADH + H+ + 3-Hydroxy-L-1-pyrroline-5-carboxylate | cytosol | 1.5.1.2, 1.5.1.12 | - | -
trans-4-Hydroxy-L-proline:NADP+ 5-oxidoreductase | NADP + trans-4-Hydroxy-L-proline <=> NADPH + H+ + 3-Hydroxy-L-1-pyrroline-5-carboxylate | cytosol | 1.5.1.2, 1.5.1.12 | - | -
N4-Acetylaminobutanal:NAD+ oxidoreductase | H2O + NAD + N4-Acetylaminobutanal => NADH + 2 H+ + 4-Acetamidobutanoate | cytosol | 1.2.1.3 | - | -
carbamoyl-phosphate:N2-acetyl-L-ornithine carbamoyltransferase | Carbamoylphosphate + N-Acetylornithine => Phosphate + 2 H+ + N-Acetyl-L-citrulline | cytosol | 2.1.3.9 | - | -

Subsystem: Arginine and proline metabolism